Organism: Polyporus arcularius HHB13444. Proteins placed by automatic annotation (unreviewed entries).

Other members. Genes: K466DRAFT_589184 (A0A5C3P4F3), K466DRAFT_481723 (A0A5C3PRT6), K466DRAFT_538041 (A0A5C3PVL6)

Pathway: protein sumoylation (protein modification) in Polyporus arcularius HHB13444.
